# Toluene degradation - Pseudoduganella plicata
KEGG pathway mpli00623
Organism: Pseudoduganella plicata (Prokaryotes > Bacteria > Betaproteobacteria > Pseudoduganella)
Projected from a reference pathway through KEGG orthologs, so not all of it need apply to this organism.
Class: Metabolism > Xenobiotics biodegradation and metabolism

## Reactions
  4-Cresol => 4-Hydroxybenzaldehyde. 4-Cresol + 4 Oxidized azurin + H2O <=> 4-Hydroxybenzaldehyde + 4 Reduced azurin + 4 H+ (R02675, EC 1.17.9.1). Catalysed by 4-cresol dehydrogenase (hydroxylating) flavoprotein subunit: E1742_02865, E1742_15135.
  3-Chloro-2-methyldienelactone => 3-Chloro-2-methylmaleylacetate. 3-Chloro-2-methyldienelactone + H2O <=> 3-Chloro-2-methylmaleylacetate (R09220, EC 3.1.1.45). Catalysed by carboxymethylenebutenolidase: E1742_19330, E1742_20520.
  2-Chloro-5-methyl-cis-dienelactone => 2-Chloro-5-methylmaleylacetate. 2-Chloro-5-methyl-cis-dienelactone + H2O <=> 2-Chloro-5-methylmaleylacetate (R09222, EC 3.1.1.45). Catalysed by carboxymethylenebutenolidase: E1742_19330, E1742_20520.
  2,4-Dimethylphenol => 4-Hydroxy-3-methylbenzaldehyde. 2,4-Dimethylphenol + 4 Oxidized azurin + H2O <=> 4-Hydroxy-3-methylbenzaldehyde + 4 Reduced azurin + 4 H+ (R11194, EC 1.17.9.1). Catalysed by 4-cresol dehydrogenase (hydroxylating) flavoprotein subunit: E1742_02865, E1742_15135.
